Pathway: Glycine, serine and threonine metabolism - Loigolactobacillus backii
KEGG pathway lbt00260
Organism: Loigolactobacillus backii (Prokaryotes > Bacteria > Bacilli > Loigolactobacillus)
Genes are placed on KEGG's reference pathway by orthology. The organism may not use every step.
Class: Metabolism > Amino acid metabolism

Threonine biosynthesis, aspartate => homoserine => threonine (module M00018, complete in this genome):
1. L-Aspartate => 4-Phospho-L-aspartate. ATP + L-Aspartate <=> ADP + 4-Phospho-L-aspartate (R00480, EC 2.7.2.4). Catalysed by aspartate kinase: AYR52_05465.
2. 4-Phospho-L-aspartate => L-Aspartate 4-semialdehyde. L-Aspartate 4-semialdehyde + Orthophosphate + NADP+ <=> 4-Phospho-L-aspartate + NADPH + H+ (R02291, EC 1.2.1.11). Catalysed by aspartate-semialdehyde dehydrogenase: AYR52_10615.
3. L-Aspartate 4-semialdehyde <=> L-Homoserine. L-Homoserine + NAD+ <=> L-Aspartate 4-semialdehyde + NADH + H+ (R01773, EC 1.1.1.3). Catalysed by homoserine dehydrogenase: AYR52_01375. Alternatively: L-Homoserine + NADP+ <=> L-Aspartate 4-semialdehyde + NADPH + H+ (R01775, EC 1.1.1.3). Catalysed by homoserine dehydrogenase: AYR52_01375.
4. L-Homoserine => O-Phospho-L-homoserine. ATP + L-Homoserine <=> ADP + O-Phospho-L-homoserine (R01771, EC 2.7.1.39). Catalysed by homoserine kinase: AYR52_01380, AYR52_01595.
5. O-Phospho-L-homoserine => L-Threonine. O-Phospho-L-homoserine + H2O <=> L-Threonine + Orthophosphate (R01466, EC 4.2.3.1). Catalysed by threonine synthase: AYR52_09615.

Serine biosynthesis, glycerate-3P => serine (module M00020, partly present):
1. 3-Phospho-D-glycerate <=> 3-Phosphonooxypyruvate. 3-Phospho-D-glycerate + NAD+ <=> 3-Phosphonooxypyruvate + NADH + H+ (R01513, EC 1.1.1.95). Catalysed by D-3-phosphoglycerate dehydrogenase / 2-oxoglutarate reductase: AYR52_01490.
2. 3-Phosphonooxypyruvate <=> O-Phospho-L-serine. O-Phospho-L-serine + 2-Oxoglutarate <=> 3-Phosphonooxypyruvate + L-Glutamate (R04173, EC 2.6.1.52). Catalysed by phosphoserine aminotransferase: AYR52_01485.
3. O-Phospho-L-serine => L-Serine. Reaction R00582. No gene is listed for this step.

Further reactions:
  Glycine <=> L-Serine. 5,10-Methylenetetrahydrofolate + Glycine + H2O <=> Tetrahydrofolate + L-Serine (R00945, EC 2.1.2.1). Catalysed by glycine hydroxymethyltransferase: glyA (AYR52_06155).
  L-Serine => Pyruvate. L-Serine <=> Pyruvate + Ammonia (R00220, EC 4.3.1.17, 4.3.1.19). Catalysed by L-serine dehydratase: AYR52_11710, AYR52_11715; threonine dehydratase: AYR52_11620.
  Dihydrolipoylprotein => Lipoylprotein. Dihydrolipoylprotein + NAD+ <=> Lipoylprotein + NADH + H+ (R03815, EC 1.8.1.4). Catalysed by dihydrolipoyl dehydrogenase: AYR52_10640.
  L-Threonine => 2-Oxobutanoate. L-Threonine <=> 2-Oxobutanoate + Ammonia (R00996, EC 4.3.1.19). Catalysed by threonine dehydratase: AYR52_11620.
  L-Serine => L-Tryptophan. L-Serine + Indoleglycerol phosphate <=> L-Tryptophan + D-Glyceraldehyde 3-phosphate + H2O (R02722, EC 4.2.1.20). Catalysed by tryptophan synthase alpha chain: AYR52_00175.
  D-Glycerate => 2-Phospho-D-glycerate. D-Glycerate + ATP <=> 2-Phospho-D-glycerate + ADP (R08572, EC 2.7.1.165). Catalysed by glycerate 2-kinase: AYR52_11135.
  2-Phospho-D-glycerate <=> 3-Phospho-D-glycerate (R01518, EC 5.4.2.11). Catalysed by 2,3-bisphosphoglycerate-dependent phosphoglycerate mutase: gpmA (AYR52_00525), AYR52_01600.

Modules complete in this genome:
  Threonine biosynthesis, aspartate => homoserine => threonine (M00018)
